Glycogen metabolism in Drosophila sechellia

Class: Glycan biosynthesis. Proteins placed by automatic annotation (unreviewed entries).

Other members. Genes: Dsec\GM13146 (Dsec_GM13146, B4HYF8), Dsec\GM13682 (Dsec_GM13682, B4IJQ7), Dsec\GM13681 (Dsec_GM13681, B4IJQ8)
